CTP biosynthesis via de novo pathway in Luteimonas wenzhouensis

Class: Pyrimidine metabolism. Proteins placed by automatic annotation (unreviewed entries).

Sub-pathway: UDP from UMP (UMPK route)
Step 1 of 1: UMP kinase (EC 2.7.4.22). Genes: pyrH (FQY79_03120, A0A5C5U914)
  UMP + ATP = UDP + ADP [RHEA:24400]

Sub-pathway: CTP from UDP
Step 2 of 2: CTP synthase (glutamine hydrolyzing) (EC 6.3.4.2). Genes: pyrG (FQY79_04225, A0A5C5U2F9)
  UTP + L-glutamine + ATP + H2O = CTP + L-glutamate + ADP + phosphate + 2 H(+) [RHEA:26426]
  UTP + NH4(+) + ATP = CTP + ADP + phosphate + 2 H(+) [RHEA:16597]
  L-glutamine + H2O = L-glutamate + NH4(+) [RHEA:15889]
